Degradation of flavonoids - Lacticaseibacillus rhamnosus GG
KEGG pathway lrg00946
Organism: Lacticaseibacillus rhamnosus GG (Prokaryotes > Bacteria > Bacilli > Lacticaseibacillus)
Projected from a reference pathway through KEGG orthologs, so not all of it need apply to this organism.
Class: Metabolism > Biosynthesis of other secondary metabolites

Reactions:
* Daidzin => Daidzein. Daidzin + H2O <=> Daidzein + beta-D-Glucose (R13051, EC 3.2.1.21). Catalysed by beta-glucosidase: LRHM_0663; beta-glucosidase: LRHM_0629.
* Genistin => Genistein. Genistin + H2O <=> Genistein + beta-D-Glucose (R13052, EC 3.2.1.21). Catalysed by beta-glucosidase: LRHM_0663; beta-glucosidase: LRHM_0629.
* Rutin => Isoquercitrin. Rutin + H2O <=> Isoquercitrin + beta-L-Rhamnose (R13063, EC 3.2.1.40). Catalysed by alpha-L-rhamnosidase: LRHM_2345.
* Isoquercitrin => Quercetin. Isoquercitrin + H2O <=> Quercetin + beta-D-Glucose (R13065, EC 3.2.1.21). Catalysed by beta-glucosidase: LRHM_0663; beta-glucosidase: LRHM_0629.
* Naringin => Naringenin 7-O-beta-D-glucoside. Naringin + H2O <=> Naringenin 7-O-beta-D-glucoside + beta-L-Rhamnose (R13064, EC 3.2.1.40). Catalysed by alpha-L-rhamnosidase: LRHM_2345.
* Naringenin 7-O-beta-D-glucoside => Naringenin. Naringenin 7-O-beta-D-glucoside + H2O <=> Naringenin + beta-D-Glucose (R13081, EC 3.2.1.21). Catalysed by beta-glucosidase: LRHM_0663; beta-glucosidase: LRHM_0629.
